EMBL GEMs Woeseia oceani XK5: Lipopolysaccharide Biosynthesis / Recycling
Organism: Woeseia oceani XK5
33 reactions and 23 genes.
The model file names no subsystems; reactions are grouped by the subsystem or pathway that their identifiers have in BiGG, VMH, KEGG or MetaCyc, so a group may be only a fragment of its pathway.

1. 3-deoxy -D-manno-octulosonic -acid 8-phosphate synthase, EC 2.5.1.55
   D-Arabinose 5-phosphate + H2O + Phosphoenolpyruvate => 3-Deoxy-D-manno-octulosonate 8-phosphate + Phosphate  (cytosol)
   Genes: WP_068615008.1

2. 3-deoxy-manno-octulosonate-8-phosphatase, EC 3.1.3.45
   H2O + 3-Deoxy-D-manno-octulosonate 8-phosphate => 3-Deoxy-D-manno-2-octulosonate + Phosphate  (cytosol)
   Genes: WP_068617298.1

3. 3-deoxy-manno-octulosonate cytidylyltransferase, EC 2.7.7.38
   CTP + 3-Deoxy-D-manno-2-octulosonate => CMP-3-deoxy-D-manno-octulosonate + Diphosphate  (cytosol)
   Genes: WP_068615141.1

4. 3-deoxy-D-manno-octulosonic acid transferase, EC 2.4.99.12
   CMP-3-deoxy-D-manno-octulosonate + 2,3,2'3'-Tetrakis(beta-hydroxymyristoyl)-D-glucosaminyl-1,6-beta-D-glucosamine 1,4'-bisphosphate => CMP + H+ + KDO-lipid IV(A)  (cytosol)
   Genes: WP_082990133.1

5. 3-deoxy-D-manno-octulosonic acid transferase, EC 2.4.99.13
   CMP-3-deoxy-D-manno-octulosonate + KDO-lipid IV(A) => CMP + H+ + KDO(2)-lipid IV(A)  (cytosol)
   Genes: WP_082990133.1

6. Endotoxin Synthesis (lauroyl transferase), EC 2.3.1.241
   Dodecanoyl-ACP (n-C12:0ACP) + KDO(2)-lipid IV(A) => Acyl carrier protein + KDO(2)-lipid IV(A) with laurate  (cytosol)
   Genes: WP_068612698.1

7. UDP-N-acetylglucosamine acyltransferase, EC 2.3.1.129
   (R)-3-Hydroxytetradecanoyl-[acyl-carrier protein] + UDP-N-acetyl-D-glucosamine <=> Acyl carrier protein + UDP-3-O-(3-hydroxytetradecanoyl)-N-acetylglucosamine  (cytosol)
   Genes: WP_068614994.1 or (WP_068614994.1 and WP_068615708.1)

8. UDP-3-O-acetylglucosamine deacetylase, EC 3.5.1.108
   H2O + UDP-3-O-(3-hydroxytetradecanoyl)-N-acetylglucosamine => Acetate + UDP-3-O-(3-hydroxytetradecanoyl)-D-glucosamine  (cytosol)
   Genes: WP_068617259.1

9. UDP-3-O-(3-hydroxymyristoyl)glucosamine acyltransferase, EC 2.3.1.191
   (R)-3-Hydroxytetradecanoyl-[acyl-carrier protein] + UDP-3-O-(3-hydroxytetradecanoyl)-D-glucosamine => Acyl carrier protein + H+ + UDP-2,3-bis(3-hydroxytetradecanoyl)glucosamine  (cytosol)
   Genes: WP_068619072.1

10. Lipid A disaccaride synthase, EC 2.4.1.182
   2,3-Bis(3-hydroxytetradecanoyl)-beta-D-glucosaminyl 1-phosphate + UDP-2,3-bis(3-hydroxytetradecanoyl)glucosamine => H+ + Lipid A Disaccharide + UDP  (cytosol)
   Genes: WP_082989968.1

11. Tetraacyldisaccharide 4'kinase, EC 2.7.1.130
   ATP + Lipid A Disaccharide => ADP + H+ + 2,3,2'3'-Tetrakis(beta-hydroxymyristoyl)-D-glucosaminyl-1,6-beta-D-glucosamine 1,4'-bisphosphate  (cytosol)
   Genes: WP_068615138.1

12. UDP-sugar hydrolase, EC 3.6.1.54
   H2O + UDP-2,3-bis(3-hydroxytetradecanoyl)glucosamine => 2 H+ + 2,3-Bis(3-hydroxytetradecanoyl)-beta-D-glucosaminyl 1-phosphate + UMP  (cytosol)
   Genes: WP_068614409.1 or WP_082990079.1

13. Endotoxin Synthesis (myristoyl transferase), EC 2.3.1.243
   KDO(2)-lipid IV(A) with laurate + Myristoyl-ACP (n-C14:0ACP) => Acyl carrier protein + KDO(2)-lipid (A)  (cytosol)

14. Heptosyltransferase I (LPS core synthesis), EC 2.4
   ADP-L-glycero-D-manno-heptose + KDO(2)-lipid (A) => ADP + H+ + Heptosyl-kdo2-lipidA  (cytosol)

15. Heptosyltransferase II (LPS core synthesis), EC 2
   ADP-L-glycero-D-manno-heptose + Heptosyl-kdo2-lipidA => ADP + H+ + Heptosyl-heptosyl-kdo2-lipidA  (cytosol)
   Genes: WP_068612692.1 or WP_082989818.1

16. Glucosyltransferase (LPS core synthesis) (glucosyl-(1->4Hep1)-heptosyl-(1->3)-heptosyl-(1->5)-kdo2-lipidA)
   Heptosyl-heptosyl-kdo2-lipidA + UDPglucose => H+ + UDP + Glucosyl-heptosyl-heptosyl-kdo2-lipidA  (cytosol)

17. Heptosyltransferase (LPS core synthesis) (heptosyl-(1->3Hep2)-glucosyl-(1->4Hep1)-heptosyl-(1->3)-heptosyl-(1->5)-kdo2-lipidA)
   ADP-L-glycero-D-manno-heptose + Glucosyl-heptosyl-heptosyl-kdo2-lipidA => ADP + H+ + Heptosyl-glucosyl-heptosyl-heptosyl-kdo2-lipidA  (cytosol)

18. Geobacter metallireucens modelified lipid A transport via ABC system (periplasm)
   ATP [cytosol] + H2O [cytosol] + Heptosyl-glucosyl-heptosyl-heptosyl-kdo2-lipidA [cytosol] => ADP [cytosol] + H+ [cytosol] + Phosphate [cytosol] + Heptosyl-glucosyl-heptosyl-heptosyl-kdo2-lipidA [periplasm]
   Genes: WP_068618176.1

19. 4-amino-4-deoxy-L-arabinotransferase (LPS lipid A modification, periplasmic face of membrane))
   Undecaprenyl phosphate-4-amino-4-deoxy-L-arabinose + Heptosyl-glucosyl-heptosyl-heptosyl-kdo2-lipidA => Undecaprenyl phosphate + 4-Amino-4-deoxy-L-arabinose modified core oligosaccharide lipid A (G. metallireducens, variant 1)  (periplasm)

20. G. metallireducens core lipid A transport via ABC system (periplasm to extracellular)
   ATP [cytosol] + H2O [cytosol] + 4-Amino-4-deoxy-L-arabinose modified core oligosaccharide lipid A (G. metallireducens, variant 1) [periplasm] => ADP [cytosol] + H+ [cytosol] + Phosphate [cytosol] + 4-Amino-4-deoxy-L-arabinose modified core oligosaccharide lipid A (G. metallireducens, variant 1) [extracellular space]

21. Undecaprenyl phosphate transport (cytoplasm to periplasm)
   Undecaprenyl phosphate [periplasm] => Undecaprenyl phosphate [cytosol]

22. Lipid A transport via ABC system (periplasm)
   ATP [cytosol] + H2O [cytosol] + KDO(2)-lipid (A) [cytosol] => ADP [cytosol] + H+ [cytosol] + Phosphate [cytosol] + KDO(2)-lipid (A) [periplasm]
   Genes: WP_068615135.1 or WP_068618176.1

23. Lipid A transport via vector (periplasm to extracellular)
   KDO(2)-lipid (A) [periplasm] => KDO(2)-lipid (A) [extracellular space]

24. Lipid A:hexadecanoate transferase (n-C16:0) (extracellular membrane)
   H+ + Hexadecanoate (n-C16:0) + KDO(2)-lipid (A) => H2O + Hepta-acylated KDO(2)-lipid (A)  (extracellular space)
   Genes: WP_068617076.1

25. Core oligosaccharide lipid A:hexadecanoate transferase (n-C16:0) (extracellular membrane)
   Core oligosaccharide lipid A + H+ + Hexadecanoate (n-C16:0) => H2O + Hepta-acylated core oligosaccharide lipid A (E. coli)  (extracellular space)
   Genes: WP_068617076.1

26. Sedoheptulose 7-phosphate isomerase, EC 5.3.1.28
   Sedoheptulose 7-phosphate => D-Glycero-D-manno-heptose 7-phosphate  (cytosol)
   Genes: WP_068617288.1 or WP_082990211.1

27. D-glycero-D-manno-heptose 7-phosphate kinase
   ATP + D-Glycero-D-manno-heptose 7-phosphate => ADP + D-Glycero-D-manno-heptose 1,7-bisphosphate + H+  (cytosol)
   Genes: WP_068617359.1

28. D-glycero-D-manno-heptose 1,7-bisphosphate phosphatase
   D-Glycero-D-manno-heptose 1,7-bisphosphate + H2O => D-Glycero-D-manno-heptose 1-phosphate + Phosphate  (cytosol)

29. D-glycero-D-manno-hepose 1-phosphate adenyltransferase, EC 2.7.7.70
   ATP + D-Glycero-D-manno-heptose 1-phosphate + H+ => ADP-D-glycero-D-manno-heptose + Diphosphate  (cytosol)
   Genes: WP_068617359.1

30. ADP-D-glycero-D-manno-heptose epimerase, EC 5.1.3.20
   ADP-D-glycero-D-manno-heptose => ADP-L-glycero-D-manno-heptose  (cytosol)
   Genes: WP_068612686.1

31. UDP-glucuronate C-4'' decarboxylase, EC 1.1.1.305
   Nicotinamide adenine dinucleotide + UDP-D-glucuronate => CO2 + Nicotinamide adenine dinucleotide - reduced + UDP-4-keto-pyranose  (cytosol)

32. UDP-4''-ketopentose:UDP-4-amino-4-deoxy-L-arabinose aminotransferase, EC 2.6.1.87
   L-Glutamate + UDP-4-keto-pyranose <=> 2-Oxoglutarate + Uridine 5''-diphospho-{beta}-4-deoxy-4-amino-L-arabinose  (cytosol)
   Genes: WP_082989934.1

33. Transport (cytoplasm to periplasm)
   Undecaprenyl phosphate-4-amino-4-deoxy-L-arabinose [cytosol] => Undecaprenyl phosphate-4-amino-4-deoxy-L-arabinose [periplasm]

Genes: WP_068612686.1, WP_068612698.1, WP_068618176.1, WP_068617359.1, WP_068612692.1, WP_082989818.1, WP_068615141.1, WP_068617298.1, WP_068615008.1, WP_068615135.1, WP_068617076.1, WP_082989968.1, WP_082990133.1, WP_068617288.1, WP_082990211.1, WP_068615138.1, WP_068619072.1, WP_068614994.1, WP_068615708.1, WP_082989934.1, WP_068617259.1, WP_068614409.1, WP_082990079.1